Clusters of the STRING functional association network
Organism: Besnoitia besnoiti

Nuclear exosome (RNase complex): BESB_030350, BESB_073610, BESB_067520, BESB_018610, BESB_067090, BESB_065650, BESB_066430, BESB_061840, BESB_006090, BESB_010220
U4 snRNA 3-end processing: BESB_073610, BESB_067520, BESB_018610, BESB_066430, BESB_061840
Preribosome, small subunit precursor, and RIO kinase: BESB_016220, BESB_032500, BESB_081530, BESB_026660, BESB_059450, BESB_066190, BESB_048410, BESB_039430, BESB_047580, BESB_005210
Preribosome, small subunit precursor: BESB_032500, BESB_059450, BESB_048410, BESB_039430, BESB_047580
Mixed, incl. Domain of unknown function DUF4217, and U3 snoRNA binding: BESB_014640, BESB_015040, BESB_053960, BESB_080380, BESB_037320, BESB_036990
Mixed, incl. Ribosomal large subunit biogenesis, and ATP-dependent RNA helicase DEAD-box, conserved site: BESB_028930, BESB_025880, BESB_017830, BESB_022660, BESB_022960, BESB_083780, BESB_080040, BESB_030640, BESB_074000, BESB_075300, BESB_029050, BESB_021370, BESB_020480, BESB_065470, BESB_067120, BESB_071360, BESB_015900, BESB_073160, BESB_056090, BESB_082690, BESB_082610, BESB_085410, BESB_065740, BESB_071050, BESB_075480, BESB_074950, BESB_075150, BESB_039460, BESB_064830, BESB_061330, BESB_069130, BESB_061100, BESB_061700, BESB_060390, BESB_046230, BESB_039020, BESB_053630, BESB_002750, BESB_043440, BESB_044620, BESB_045540, BESB_046340, BESB_049420, BESB_009060, BESB_034080, BESB_034580, BESB_000680, BESB_037480, BESB_002370, BESB_003670, BESB_039880, BESB_007580, BESB_002830, BESB_006230
Mixed, incl. Ribosomal large subunit biogenesis, and RNA (C5-cytosine) methyltransferase: BESB_028930, BESB_025880, BESB_017830, BESB_022660, BESB_022960, BESB_083780, BESB_080040, BESB_074000, BESB_075300, BESB_021370, BESB_065470, BESB_067120, BESB_071360, BESB_015900, BESB_073160, BESB_056090, BESB_082690, BESB_082610, BESB_085410, BESB_065740, BESB_071050, BESB_075480, BESB_074950, BESB_075150, BESB_039460, BESB_064830, BESB_061330, BESB_069130, BESB_061100, BESB_061700, BESB_060390, BESB_046230, BESB_039020, BESB_002750, BESB_043440, BESB_046340, BESB_009060, BESB_034080, BESB_034580, BESB_000680, BESB_037480, BESB_002370, BESB_003670, BESB_039880, BESB_007580, BESB_002830, BESB_006230
Mixed, incl. Ribosomal large subunit biogenesis, and RNA (C5-cytosine) methyltransferase: BESB_028930, BESB_017830, BESB_022660, BESB_022960, BESB_083780, BESB_080040, BESB_074000, BESB_075300, BESB_021370, BESB_067120, BESB_071360, BESB_015900, BESB_073160, BESB_056090, BESB_082610, BESB_085410, BESB_071050, BESB_075480, BESB_074950, BESB_075150, BESB_039460, BESB_064830, BESB_061330, BESB_069130, BESB_061100, BESB_061700, BESB_060390, BESB_046230, BESB_039020, BESB_002750, BESB_043440, BESB_046340, BESB_009060, BESB_034580, BESB_000680, BESB_037480, BESB_002370, BESB_003670, BESB_039880, BESB_007580, BESB_002830, BESB_006230
Ribosomal large subunit biogenesis, and CBF/Mak21 family: BESB_028930, BESB_017830, BESB_022660, BESB_083780, BESB_080040, BESB_074000, BESB_075300, BESB_021370, BESB_071360, BESB_015900, BESB_073160, BESB_082610, BESB_085410, BESB_075480, BESB_074950, BESB_075150, BESB_039460, BESB_061330, BESB_061100, BESB_061700, BESB_060390, BESB_046230, BESB_039020, BESB_002750, BESB_043440, BESB_046340, BESB_009060, BESB_034580, BESB_000680, BESB_037480, BESB_002370, BESB_003670, BESB_039880, BESB_007580, BESB_002830, BESB_006230
Preribosome, large subunit precursor, and Ribosomal large subunit biogenesis: BESB_028930, BESB_017830, BESB_022660, BESB_083780, BESB_080040, BESB_074000, BESB_021370, BESB_071360, BESB_015900, BESB_082610, BESB_075480, BESB_075150, BESB_061700, BESB_060390, BESB_046230, BESB_039020, BESB_002750, BESB_043440, BESB_046340, BESB_009060, BESB_034580, BESB_000680, BESB_037480, BESB_002370, BESB_003670, BESB_006230
Preribosome, large subunit precursor, and Carbon fixation in photosynthetic organisms: BESB_028930, BESB_083780, BESB_080040, BESB_071360, BESB_015900, BESB_082610, BESB_075480, BESB_061700, BESB_039020, BESB_034580, BESB_037480, BESB_003670, BESB_006230
Preribosome, large subunit precursor, and Brix domain: BESB_083780, BESB_080040, BESB_071360, BESB_015900, BESB_082610, BESB_034580, BESB_037480, BESB_006230
Mixed, incl. Ribosomal protein S8e, and Ribosomal protein L24e-related: BESB_017830, BESB_060390, BESB_046230, BESB_043440, BESB_046340, BESB_009060
Mixed, incl. CBF/Mak21 family, and Noc complex: BESB_075300, BESB_085410, BESB_074950, BESB_039460, BESB_061330, BESB_039880
Mixed, incl. Domain of unknown function DUF4217, and RNA recognition motif domain, eukaryote: BESB_030640, BESB_029050, BESB_053630, BESB_044620, BESB_049420
GUCT (NUC152) domain, and Peptidyl-arginine methylation: BESB_030430, BESB_079900, BESB_070420, BESB_049050, BESB_036610, BESB_040100
Mixed, incl. Beta-catenin independent WNT signaling, and Small GTPase mediated signal transduction: BESB_029590, BESB_017470, BESB_077220, BESB_030560, BESB_057600, BESB_047270, BESB_046930, BESB_056540, BESB_004950, BESB_001930, BESB_008430
Telomere Extension By Telomerase: BESB_027830, BESB_027560, BESB_074530, BESB_035790, BESB_038010
Mixed, incl. RAC3 GTPase cycle, and Regulation of mitochondrion organization: BESB_029590, BESB_017470, BESB_057600, BESB_001930, BESB_008430
tRNA methylation, and tRNA pseudouridine synthase: BESB_021790, BESB_031050, BESB_017320, BESB_085140, BESB_028150, BESB_071910, BESB_075470, BESB_058850, BESB_079700, BESB_018640, BESB_072860, BESB_054590, BESB_057660, BESB_050500, BESB_053570, BESB_000460, BESB_046490, BESB_048090
tRNA methylation, and rRNA (guanine-N7)-methylation: BESB_031050, BESB_017320, BESB_085140, BESB_028150, BESB_058850, BESB_079700, BESB_018640, BESB_054590, BESB_050500, BESB_053570, BESB_046490
tRNA methyltransferase complex, and tRNA (guanine) methyltransferase activity: BESB_031050, BESB_017320, BESB_079700, BESB_018640, BESB_050500
rRNA (guanine-N7)-methylation, and SAM-dependent methyltransferase TRM5/TYW2-type: BESB_085140, BESB_028150, BESB_054590, BESB_053570, BESB_046490
GTP binding domain, and Pseudouridine synthase activity: BESB_016630, BESB_082180, BESB_085380, BESB_032670, BESB_066510, BESB_073470, BESB_073670, BESB_076810, BESB_078600, BESB_015240, BESB_066120, BESB_070660, BESB_077130, BESB_069170, BESB_078090, BESB_067440, BESB_065040, BESB_066160, BESB_068150, BESB_003190, BESB_000070, BESB_060970, BESB_038420, BESB_055980, BESB_007200, BESB_045890, BESB_040090, BESB_049740, BESB_039440, BESB_001730, BESB_000720
GTP binding domain, and Pseudouridine synthase activity: BESB_016630, BESB_082180, BESB_085380, BESB_066510, BESB_073470, BESB_078600, BESB_015240, BESB_066120, BESB_077130, BESB_069170, BESB_078090, BESB_067440, BESB_065040, BESB_068150, BESB_003190, BESB_000070, BESB_060970, BESB_055980, BESB_007200, BESB_040090, BESB_039440, BESB_001730, BESB_000720
Pseudouridine synthase activity, and EngB-type guanine nucleotide-binding (G) domain: BESB_016630, BESB_066510, BESB_073470, BESB_015240, BESB_066120, BESB_077130, BESB_069170, BESB_065040, BESB_068150, BESB_000070, BESB_007200, BESB_040090, BESB_039440, BESB_001730, BESB_000720
GTP binding domain, and SpoU rRNA Methylase family: BESB_016630, BESB_066510, BESB_066120, BESB_077130, BESB_069170, BESB_065040, BESB_068150, BESB_000070, BESB_040090, BESB_001730
Mixed, incl. GTP-binding protein EngA, and Pseudouridine synthase, TruD: BESB_016630, BESB_069170, BESB_000070, BESB_040090, BESB_001730
tRNA wobble base modification, and Elp3/MiaA/NifB-like, radical SAM core domain: BESB_073670, BESB_076810, BESB_070660, BESB_066160, BESB_038420, BESB_045890
Mixed, incl. Ribosomal protein L33, and 5S rRNA binding: BESB_019020, BESB_000700, BESB_054910, BESB_046690, BESB_001240
Mixed, incl. Exonuclease domain in DNA-polymerase alpha and epsilon chain, ribonuclease T and other exonucleases, and tRNA 3-end processing: BESB_023700, BESB_020450, BESB_084480, BESB_026050, BESB_071570, BESB_023020, BESB_084720, BESB_078790, BESB_066460, BESB_037090, BESB_036350, BESB_009040
Mixed, incl. Exonuclease domain in DNA-polymerase alpha and epsilon chain, ribonuclease T and other exonucleases, and Amine-lyase activity: BESB_023700, BESB_020450, BESB_026050, BESB_071570, BESB_084720, BESB_078790, BESB_036350
Mixed, incl. Ulp1 protease family, C-terminal catalytic domain, and Polynucleotide 5-hydroxyl-kinase activity: BESB_029010, BESB_073930, BESB_035560, BESB_048470, BESB_067250, BESB_058900, BESB_059940, BESB_048850, BESB_008890, BESB_010550, BESB_009820
Ulp1 protease family, C-terminal catalytic domain, and Polynucleotide 5-hydroxyl-kinase activity: BESB_029010, BESB_073930, BESB_035560, BESB_048470, BESB_048850
Mixed, incl. Chaperone J-domain superfamily, and ATP-dependent protein folding chaperone: BESB_086370, BESB_030130, BESB_025110, BESB_029090, BESB_022460, BESB_013910, BESB_031450, BESB_026250, BESB_072700, BESB_014970, BESB_027780, BESB_020280, BESB_058950, BESB_016110, BESB_019630, BESB_065820, BESB_067380, BESB_020430, BESB_021230, BESB_084300, BESB_013650, BESB_011840, BESB_059760, BESB_013240, BESB_013920, BESB_084020, BESB_071030, BESB_083290, BESB_061910, BESB_077590, BESB_048600, BESB_074390, BESB_036960, BESB_073740, BESB_033370, BESB_065950, BESB_063280, BESB_000600, BESB_066550, BESB_051770, BESB_007400, BESB_007700, BESB_061970, BESB_003260, BESB_009800, BESB_051910, BESB_044990, BESB_045340, BESB_005650, BESB_047040, BESB_039990, BESB_009460, BESB_038100, BESB_002640, BESB_007480, BESB_007140, BESB_008750, BESB_007640
Chaperone J-domain superfamily, and ATP-dependent protein folding chaperone: BESB_030130, BESB_025110, BESB_022460, BESB_013910, BESB_031450, BESB_026250, BESB_072700, BESB_027780, BESB_019630, BESB_065820, BESB_067380, BESB_020430, BESB_021230, BESB_084300, BESB_013650, BESB_059760, BESB_013240, BESB_013920, BESB_083290, BESB_061910, BESB_077590, BESB_048600, BESB_074390, BESB_036960, BESB_033370, BESB_000600, BESB_051770, BESB_007400, BESB_007700, BESB_061970, BESB_003260, BESB_045340, BESB_005650, BESB_039990, BESB_009460, BESB_002640, BESB_007480, BESB_007140, BESB_008750, BESB_007640
Chaperone J-domain superfamily, and ATP-dependent protein folding chaperone: BESB_025110, BESB_013910, BESB_031450, BESB_026250, BESB_072700, BESB_027780, BESB_065820, BESB_021230, BESB_084300, BESB_013650, BESB_059760, BESB_013240, BESB_013920, BESB_083290, BESB_061910, BESB_077590, BESB_048600, BESB_074390, BESB_036960, BESB_033370, BESB_000600, BESB_051770, BESB_007400, BESB_007700, BESB_061970, BESB_003260, BESB_045340, BESB_005650, BESB_039990, BESB_009460, BESB_007480, BESB_007140, BESB_008750, BESB_007640
ATP-dependent protein folding chaperone, and Chaperone J-domain superfamily: BESB_025110, BESB_013910, BESB_026250, BESB_072700, BESB_065820, BESB_021230, BESB_084300, BESB_059760, BESB_013240, BESB_013920, BESB_083290, BESB_061910, BESB_077590, BESB_048600, BESB_074390, BESB_036960, BESB_033370, BESB_000600, BESB_051770, BESB_007400, BESB_007700, BESB_003260, BESB_045340, BESB_005650, BESB_039990, BESB_009460, BESB_007480, BESB_007140, BESB_007640
ATP-dependent protein folding chaperone, and HSP40/DnaJ peptide-binding: BESB_013910, BESB_026250, BESB_072700, BESB_065820, BESB_084300, BESB_059760, BESB_013240, BESB_083290, BESB_061910, BESB_077590, BESB_048600, BESB_033370, BESB_000600, BESB_007400, BESB_007700, BESB_003260, BESB_045340, BESB_005650, BESB_039990, BESB_009460, BESB_007480, BESB_007140, BESB_007640
Mixed, incl. Heat shock protein 70 family, and HSP40/DnaJ peptide-binding: BESB_013910, BESB_026250, BESB_065820, BESB_059760, BESB_013240, BESB_083290, BESB_061910, BESB_048600, BESB_033370, BESB_009460, BESB_007480, BESB_007640
